Organism: Salvia bowleyana
Source: MapMan bin assignment (PLAZA 5.0)

Genes assigned to this bin (1):
- SalBow3G1227

MapMan bin: Cell cycle organisation > mitosis and meiosis > meiotic recombination > meiotic crossover > class I interference-sensitive crossover pathway > accessory protein (SPO22/ZIP4)
Identifier: 13.3.5.5.1.5
Parent bin: Cell cycle organisation > mitosis and meiosis > meiotic recombination > meiotic crossover > class I interference-sensitive crossover pathway
